Pathway: Novobiocin biosynthesis - Sellimonas catena
KEGG pathway scaz00401
Organism: Sellimonas catena (Prokaryotes > Bacteria > Clostridia > Sellimonas)
Derived from the reference map by orthology, which does not show that the pathway is active here.
Only part of this genome's gene assignments is listed here.
Class: Metabolism > Biosynthesis of other secondary metabolites

Reactions
- L-Tyrosine <=> 3-(4-Hydroxyphenyl)pyruvate. L-Tyrosine + 2-Oxoglutarate <=> 3-(4-Hydroxyphenyl)pyruvate + L-Glutamate (R00734, EC 2.6.1.1, 2.6.1.9). Catalysed by histidinol-phosphate aminotransferase: hisC (ACI3DN_12345); aspartate aminotransferase: ACI3DN_12340.
